One subsystem of EMBL GEMs Nocardiopsis listeri NBRC 13360, a genome-scale metabolic model of Nocardiopsis listeri NBRC 13360: 18 reactions and 26 genes.
The model file names no subsystems; reactions are grouped by the subsystem or pathway that their identifiers have in BiGG, VMH, KEGG or MetaCyc, so a group may be only a fragment of its pathway.

reaction | equation | compartment | EC | gene rule | PMID
Alcohol dehydrogenase (ethanol, NADP) | Ethanol + NADP+ <-> Acetaldehyde + H+ + NADPH | cytosol | 1.1.1.1, 1.1.1.184, 1.1.1.2 | WP_067608509.1 | -
Enolase | D-Glycerate 2-phosphate <-> H2O + Phosphoenolpyruvate | cytosol | 4.2.1.11 | WP_067607771.1 | -
Pyruvate kinase | ADP + H+ + Phosphoenolpyruvate -> ATP + Pyruvate | cytosol | 2.7.1.40 | WP_067602990.1 | -
Phosphoenolpyruvate synthase | ATP + H2O + Pyruvate -> AMP + 2 H+ + Phosphoenolpyruvate + Phosphate | cytosol | 2.7.9.2 | WP_067604985.1 | -
Glycine-cleavage complex | NAD+ + Dihydrolipolprotein -> H+ + NADH + Lipoylprotein | cytosol | 1.8.1.4 | WP_067599549.1 and WP_067603603.1 | -
Hexokinase (D-glucose:ATP) | ATP + D-Glucose -> ADP + D-Glucose 6-phosphate + H+ | cytosol | 2.7.1.2 | WP_067597878.1 or WP_067599859.1 or WP_067606446.1 or WP_067606582.1 | -
Glucose-6-phosphate isomerase | D-Glucose 6-phosphate <-> D-Fructose 6-phosphate | cytosol | 5.3.1.9 | WP_067607666.1 | -
Phosphofructokinase | ATP + D-Fructose 6-phosphate -> ADP + D-Fructose 1,6-bisphosphate + H+ | cytosol | 2.7.1.11 | WP_067604079.1 | -
Fructose-bisphosphate aldolase | D-Fructose 1,6-bisphosphate <-> Dihydroxyacetone phosphate + Glyceraldehyde 3-phosphate | cytosol | 4.1.2.13 | WP_067605680.1 | -
Triose-phosphate isomerase | Dihydroxyacetone phosphate <-> Glyceraldehyde 3-phosphate | cytosol | 5.3.1.1 | WP_067605315.1 or WP_067605317.1 | -
Glyceraldehyde-3-phosphate dehydrogenase | Glyceraldehyde 3-phosphate + NAD+ + Phosphate <-> 3-Phospho-D-glyceroyl phosphate + H+ + NADH | cytosol | 1.2.1.59 | WP_067605319.1 | -
Phosphoglycerate kinase | 3-Phospho-D-glycerate + ATP <-> 3-Phospho-D-glyceroyl phosphate + ADP | cytosol | 2.7.2.3 | WP_067605317.1 | -
Fructose-bisphosphatase | D-Fructose 1,6-bisphosphate + H2O -> D-Fructose 6-phosphate + Phosphate | cytosol | 3.1.3.11 | WP_067605902.1 or WP_067606942.1 | -
PEPCK re | GTP + Oxaloacetate -> CO2 + GDP + Phosphoenolpyruvate | cytosol | 4.1.1.32 | WP_067600634.1 | -
Phosphoglycerate mutase | D-Glycerate 2-phosphate <-> 3-Phospho-D-glycerate | cytosol | 5.4.2.12 | WP_067599620.1 or WP_067599995.1 or WP_067600331.1 or WP_067603580.1 or WP_084392499.1 | -
1,4-alpha-glucan branching enzyme (glycogen -> bglycogen) | Glycogen -> Branching glycogen | cytosol | 2.4.1.18 | WP_067601760.1 | -
Glycogen debranching enzyme (bglycogen -> glycogen) | Branching glycogen -> Glycogen | cytosol | 2.4.1.18 | WP_067599773.1 | -
Glycogen phosphorylase | Glycogen + Phosphate -> D-Glucose 1-phosphate | cytosol | - | WP_067601760.1 | -

Subsystem: Glycolysis / Gluconeogenesis